Organism: Streptomyces mesophilus. Proteins placed by automatic annotation (unreviewed entries).

Sub-pathway: glycine from L-serine
Step 1 of 1: glycine hydroxymethyltransferase (EC 2.1.2.1). Genes: glyA (G6045_12420, A0A6G4XHY6), glyA (G6045_26500, A0A6G4XP19), glyA (G6045_35330, A0A6G4XUJ9)
  (6R)-5,10-methylene-5,6,7,8-tetrahydrofolate + glycine + H2O = (6S)-5,6,7,8-tetrahydrofolate + L-serine [RHEA:15481]

Pathway: glycine biosynthesis (amino-acid biosynthesis) in Streptomyces mesophilus.
